Pyridoxine 5'-phosphate biosynthesis in Candidatus Competibacter denitrificans Run_A_D11

Class: Cofactor biosynthesis. Proteins placed by automatic annotation (unreviewed entries).

Sub-pathway: pyridoxine 5'-phosphate from D-erythrose 4-phosphate
Step 3 of 5: phosphoserine transaminase (EC 2.6.1.52). Genes: serC (BN873_980026, W6MCX2)
  O-phospho-L-serine + 2-oxoglutarate = 3-phosphooxypyruvate + L-glutamate [RHEA:14329]
  4-(phosphooxy)-L-threonine + 2-oxoglutarate = (R)-3-hydroxy-2-oxo-4-phosphooxybutanoate + L-glutamate [RHEA:16573]
